EMBL GEMs Comamonas kerstersii 8943: Transport, Inner Membrane (part 1 of 2)
Organism: Comamonas kerstersii 8943
177 reactions and 111 genes.
The model file names no subsystems; reactions are grouped by the subsystem or pathway that their identifiers have in BiGG, VMH, KEGG or MetaCyc, so a group may be only a fragment of its pathway.

1. 1,2 diacylglycerol transport via flipping (periplasm to cytoplasm, n-C16:1)
   1,2-Diacyl-sn-glycerol (dihexadec-9-enoyl, n-C16:1) [periplasm] => 1,2-Diacyl-sn-glycerol (dihexadec-9-enoyl, n-C16:1) [cytosol]

2. 2-Acyl-sn-glycero-3-phosphatidate (n-C12:0) transporter via facilitated diffusion (periplasm)
   2-dodecanoyl-sn-glycerol 3-phosphate [periplasm] => 2-dodecanoyl-sn-glycerol 3-phosphate [cytosol]
   Genes: lplT [WP_054067963_1]

3. 2-Acyl-sn-glycero-3-phosphatidate (n-C14:0) transporter via facilitated diffusion (periplasm)
   2-tetradecanoyl-sn-glycerol 3-phosphate [periplasm] => 2-tetradecanoyl-sn-glycerol 3-phosphate [cytosol]
   Genes: lplT [WP_054067963_1]

4. 2-Acyl-sn-glycero-3-phosphatidate (n-C14:1) transporter via facilitated diffusion (periplasm)
   2-tetradec-7-enoyl-sn-glycerol 3-phosphate [periplasm] => 2-tetradec-7-enoyl-sn-glycerol 3-phosphate [cytosol]
   Genes: lplT [WP_054067963_1]

5. 2-Acyl-sn-glycero-3-phosphatidate (n-C16:0) transporter via facilitated diffusion (periplasm)
   2-hexadecanoyl-sn-glycerol 3-phosphate [periplasm] => 2-hexadecanoyl-sn-glycerol 3-phosphate [cytosol]
   Genes: lplT [WP_054067963_1]

6. 2-Acyl-sn-glycero-3-phosphatidate (n-C16:1) transporter via facilitated diffusion (periplasm)
   2-hexadec-9-enoyl-sn-glycerol 3-phosphate [periplasm] => 2-hexadec-9-enoyl-sn-glycerol 3-phosphate [cytosol]
   Genes: lplT [WP_054067963_1]

7. 2-Acyl-sn-glycero-3-phosphatidate (n-C18:0) transporter via facilitated diffusion (periplasm)
   2-octadecanoyl-sn-glycerol 3-phosphate [periplasm] => 2-octadecanoyl-sn-glycerol 3-phosphate [cytosol]
   Genes: lplT [WP_054067963_1]

8. 2-Acyl-sn-glycero-3-phosphatidate (n-C18:1) transporter via facilitated diffusion (periplasm)
   2-octadec-11-enoyl-sn-glycerol 3-phosphate [periplasm] => 2-octadec-11-enoyl-sn-glycerol 3-phosphate [cytosol]
   Genes: lplT [WP_054067963_1]

9. 2-Acyl-sn-glycero-3-phosphoethanolamine (n-C12:0) transporter via facilitated diffusion (periplasm)
   2-Acyl-sn-glycero-3-phosphoethanolamine (n-C12:0) [periplasm] => 2-Acyl-sn-glycero-3-phosphoethanolamine (n-C12:0) [cytosol]
   Genes: lplT [WP_054067963_1]

10. 2-Acyl-sn-glycero-3-phosphoethanolamine (n-C14:0) transporter via facilitated diffusion (periplasm)
   2-Acyl-sn-glycero-3-phosphoethanolamine (n-C14:0) [periplasm] => 2-Acyl-sn-glycero-3-phosphoethanolamine (n-C14:0) [cytosol]
   Genes: lplT [WP_054067963_1]

11. 2-Acyl-sn-glycero-3-phosphoethanolamine (n-C14:1) transporter via facilitated diffusion (periplasm)
   2-Acyl-sn-glycero-3-phosphoethanolamine (n-C14:1) [periplasm] => 2-Acyl-sn-glycero-3-phosphoethanolamine (n-C14:1) [cytosol]
   Genes: lplT [WP_054067963_1]

12. 2-Acyl-sn-glycero-3-phosphoethanolamine (n-C16:0) transporter via facilitated diffusion (periplasm)
   2-Acyl-sn-glycero-3-phosphoethanolamine (n-C16:0) [periplasm] => 2-Acyl-sn-glycero-3-phosphoethanolamine (n-C16:0) [cytosol]
   Genes: lplT [WP_054067963_1]

13. 2-Acyl-sn-glycero-3-phosphoethanolamine (n-C16:1) transporter via facilitated diffusion (periplasm)
   2-Acyl-sn-glycero-3-phosphoethanolamine (n-C16:1) [periplasm] => 2-Acyl-sn-glycero-3-phosphoethanolamine (n-C16:1) [cytosol]
   Genes: lplT [WP_054067963_1]

14. 2-Acyl-sn-glycero-3-phosphoethanolamine (n-C18:0) transporter via facilitated diffusion (periplasm)
   2-Acyl-sn-glycero-3-phosphoethanolamine (n-C18:0) [periplasm] => 2-Acyl-sn-glycero-3-phosphoethanolamine (n-C18:0) [cytosol]
   Genes: lplT [WP_054067963_1]

15. 2-Acyl-sn-glycero-3-phosphoethanolamine (n-C18:1) transporter via facilitated diffusion (periplasm)
   2-Acyl-sn-glycero-3-phosphoethanolamine (n-C18:1) [periplasm] => 2-Acyl-sn-glycero-3-phosphoethanolamine (n-C18:1) [cytosol]
   Genes: lplT [WP_054067963_1]

16. 2-Acyl-sn-glycero-3-phosphoglycerol (n-C12:0) transporter via facilitated diffusion (periplasm)
   2-Acyl-sn-glycero-3-phosphoglycerol (n-C12:0) [periplasm] => 2-Acyl-sn-glycero-3-phosphoglycerol (n-C12:0) [cytosol]
   Genes: lplT [WP_054067963_1]

17. 2-Acyl-sn-glycero-3-phosphoglycerol (n-C14:0) transporter via facilitated diffusion (periplasm)
   2-Acyl-sn-glycero-3-phosphoglycerol (n-C14:0) [periplasm] => 2-Acyl-sn-glycero-3-phosphoglycerol (n-C14:0) [cytosol]
   Genes: lplT [WP_054067963_1]

18. 2-Acyl-sn-glycero-3-phosphoglycerol (n-C14:1) transporter via facilitated diffusion (periplasm)
   2-Acyl-sn-glycero-3-phosphoglycerol (n-C14:1) [periplasm] => 2-Acyl-sn-glycero-3-phosphoglycerol (n-C14:1) [cytosol]
   Genes: lplT [WP_054067963_1]

19. 2-Acyl-sn-glycero-3-phosphoglycerol (n-C16:0) transporter via facilitated diffusion (periplasm)
   2-Acyl-sn-glycero-3-phosphoglycerol (n-C16:0) [periplasm] => 2-Acyl-sn-glycero-3-phosphoglycerol (n-C16:0) [cytosol]
   Genes: lplT [WP_054067963_1]

20. 2-Acyl-sn-glycero-3-phosphoglycerol (n-C16:1) transporter via facilitated diffusion (periplasm)
   2-Acyl-sn-glycero-3-phosphoglycerol (n-C16:1) [periplasm] => 2-Acyl-sn-glycero-3-phosphoglycerol (n-C16:1) [cytosol]
   Genes: lplT [WP_054067963_1]

21. 2-Acyl-sn-glycero-3-phosphoglycerol (n-C18:0) transporter via facilitated diffusion (periplasm)
   2-Acyl-sn-glycero-3-phosphoglycerol (n-C18:0) [periplasm] => 2-Acyl-sn-glycero-3-phosphoglycerol (n-C18:0) [cytosol]
   Genes: lplT [WP_054067963_1]

22. 2-Acyl-sn-glycero-3-phosphoglycerol (n-C18:1) transporter via facilitated diffusion (periplasm)
   2-Acyl-sn-glycero-3-phosphoglycerol (n-C18:1) [periplasm] => 2-Acyl-sn-glycero-3-phosphoglycerol (n-C18:1) [cytosol]
   Genes: lplT [WP_054067963_1]

23. 3,4DHBZ1t LPAREN pp RPAREN
   H+ [periplasm] + 3,4-Dihydroxybenzoate [periplasm] <=> H+ [cytosol] + 3,4-Dihydroxybenzoate [cytosol]
   Genes: B5M06_RS09320 [WP_054065627_1]

24. 3OXOADPt LPAREN pp RPAREN
   H+ [periplasm] + 3-Oxoadipate [periplasm] <=> H+ [cytosol] + 3-Oxoadipate [cytosol]
   Genes: B5M06_RS04065 [WP_054065879_1]

25. 4-hydroxybenzoaldehyde transport in via proton symport  (periplasm)
   H+ [periplasm] + 4-Hydroxybenzaldehyde [periplasm] => H+ [cytosol] + 4-Hydroxybenzaldehyde [cytosol]

26. 4 hydroxyphenylacetate transport in via proton symport periplasm
   H+ [periplasm] + 4-Hydroxyphenylacetate [periplasm] => H+ [cytosol] + 4-Hydroxyphenylacetate [cytosol]
   Genes: B5M06_RS10920 [WP_054066662_1]

27. Acetate reversible transport via proton symport (periplasm)
   Acetate [periplasm] + H+ [periplasm] <=> Acetate [cytosol] + H+ [cytosol]
   Genes: B5M06_RS06720 [WP_054064985_1] or WP_054066457.1

28. Na+/Acetate symport (periplasm)
   Acetate [periplasm] + Sodium [periplasm] <=> Acetate [cytosol] + Sodium [cytosol]
   Genes: WP_054066457.1

29. Adenosine transport in via proton symport (periplasm)
   Adenosine [periplasm] + H+ [periplasm] <=> Adenosine [cytosol] + H+ [cytosol]

30. L-alanine transport via ABC system (periplasm)
   ATP [cytosol] + H2O [cytosol] + L-Alanine [periplasm] => ADP [cytosol] + L-Alanine [cytosol] + H+ [cytosol] + Phosphate [cytosol]
   Genes: (B5M06_RS11435 [WP_054066949_1] and livG [WP_054067209_1] and B5M06_RS16080 [WP_054067210_1] and B5M06_RS16090 [WP_054067291_1] and B5M06_RS16070 [WP_054067293_1]) or (livG [WP_054067209_1] and B5M06_RS16080 [WP_054067210_1] and B5M06_RS16090 [WP_054067291_1] and livH [WP_054067292_1] and B5M06_RS16070 [WP_054067293_1])

31. D-alanyl-D-alanine (DalaDala) transport via ABC system (periplasm)
   ATP [cytosol] + H2O [cytosol] + D-Alanyl-D-alanine [periplasm] => ADP [cytosol] + D-Alanyl-D-alanine [cytosol] + H+ [cytosol] + Phosphate [cytosol]
   Genes: (B5M06_RS03590 [WP_054065201_1] and B5M06_RS15545 [WP_054065559_1] and B5M06_RS09550 [WP_054065677_1] and B5M06_RS09560 [WP_054065679_1] and WP_054066728.1) or (B5M06_RS03590 [WP_054065201_1] and B5M06_RS09550 [WP_054065677_1] and B5M06_RS09560 [WP_054065679_1] and B5M06_RS02995 [WP_054066727_1] and WP_054066728.1) or (B5M06_RS03590 [WP_054065201_1] and WP_054065678.1 and B5M06_RS09560 [WP_054065679_1] and B5M06_RS02995 [WP_054066727_1] and B5M06_RS02980 [WP_054066730_1]) or (B5M06_RS03590 [WP_054065201_1] and WP_054065678.1 and B5M06_RS02995 [WP_054066727_1] and B5M06_RS02985 [WP_054066729_1] and B5M06_RS02980 [WP_054066730_1]) or (B5M06_RS03590 [WP_054065201_1] and B5M06_RS09560 [WP_054065679_1] and B5M06_RS02995 [WP_054066727_1] and WP_054066728.1 and B5M06_RS02980 [WP_054066730_1]) or (B5M06_RS03590 [WP_054065201_1] and B5M06_RS02995 [WP_054066727_1] and WP_054066728.1 and B5M06_RS02985 [WP_054066729_1] and B5M06_RS02980 [WP_054066730_1])

32. Arsenite transporter via sodium antiport (periplasm)
   Arsenite [cytosol] + Sodium [periplasm] => Sodium [cytosol] + Arsenite [periplasm]
   Genes: arsB [WP_054065570_1]

33. L-aspartate transport via ABC system (periplasm), EC 3.6.3.21
   ATP [cytosol] + H2O [cytosol] + L-Aspartate [periplasm] => ADP [cytosol] + L-Aspartate [cytosol] + H+ [cytosol] + Phosphate [cytosol]
   Genes: (B5M06_RS03130 [WP_054066162_1] and B5M06_RS03125 [WP_054066163_1] and B5M06_RS03120 [WP_054066164_1] and B5M06_RS05365 [WP_054067944_1]) or (WP_054067234.1 and B5M06_RS15930 [WP_054067235_1] and B5M06_RS15925 [WP_054067236_1] and B5M06_RS15920 [WP_054067237_1])

34. Aspartate transport via proton symport (2 H) (periplasm)
   L-Aspartate [periplasm] + 2 H+ [periplasm] => L-Aspartate [cytosol] + 2 H+ [cytosol]
   Genes: B5M06_RS06720 [WP_054064985_1]

35. Butanol transport via proton symport (periplasm)
   H+ [periplasm] + Butanol [periplasm] <=> H+ [cytosol] + Butanol [cytosol]

36. Butanesulfonate transport via ABC system (periplasm)
   ATP [cytosol] + H2O [cytosol] + Butanesulfonate [periplasm] => ADP [cytosol] + Butanesulfonate [cytosol] + H+ [cytosol] + Phosphate [cytosol]
   Genes: (B5M06_RS14035 [WP_054067118_1] and B5M06_RS14030 [WP_054067119_1] and B5M06_RS07225 [WP_080025349_1]) or (B5M06_RS03530 [WP_054067803_1] and B5M06_RS03535 [WP_054067804_1] and B5M06_RS03540 [WP_054067805_1])

37. Butyrate transport via proton symport, reversible (periplasm)
   Butyrate (n-C4:0) [periplasm] + H+ [periplasm] <=> Butyrate (n-C4:0) [cytosol] + H+ [cytosol]
   Genes: WP_054066457.1

38. Butyrate transport via sodium symport (periplasm)
   Butyrate (n-C4:0) [periplasm] + Sodium [periplasm] => Butyrate (n-C4:0) [cytosol] + Sodium [cytosol]
   Genes: WP_054066457.1

39. Benzoate transport in via proton symport (periplasm)
   H+ [periplasm] + Benzoate [periplasm] => H+ [cytosol] + Benzoate [cytosol]
   Genes: B5M06_RS06720 [WP_054064985_1]

40. Calcium transport via ABC system (periplasm), EC 3.6.3.8
   ATP [cytosol] + H2O [cytosol] + Calcium [periplasm] => ADP [cytosol] + Calcium [cytosol] + H+ [cytosol] + Phosphate [cytosol]

41. L-Cysteinylglycine (Cys-Gly) transport via ABC system (periplasm)
   ATP [cytosol] + H2O [cytosol] + Cys-Gly [periplasm] => ADP [cytosol] + Cys-Gly [cytosol] + H+ [cytosol] + Phosphate [cytosol]
   Genes: (B5M06_RS03590 [WP_054065201_1] and WP_054065678.1 and B5M06_RS09560 [WP_054065679_1] and B5M06_RS02995 [WP_054066727_1] and B5M06_RS02980 [WP_054066730_1]) or (B5M06_RS03590 [WP_054065201_1] and WP_054065678.1 and B5M06_RS02995 [WP_054066727_1] and B5M06_RS02985 [WP_054066729_1] and B5M06_RS02980 [WP_054066730_1]) or (B5M06_RS03590 [WP_054065201_1] and B5M06_RS09560 [WP_054065679_1] and B5M06_RS02995 [WP_054066727_1] and WP_054066728.1 and B5M06_RS02980 [WP_054066730_1]) or (B5M06_RS03590 [WP_054065201_1] and B5M06_RS02995 [WP_054066727_1] and WP_054066728.1 and B5M06_RS02985 [WP_054066729_1] and B5M06_RS02980 [WP_054066730_1])

42. Choline transport via proton symport (periplasm)
   Choline [periplasm] + H+ [periplasm] => Choline [cytosol] + H+ [cytosol]
   Genes: B5M06_RS15215 [WP_054065771_1]

43. CO2 transporter via diffusion (periplasm)
   CO2 [periplasm] <=> CO2 [cytosol]
   Genes: none (spontaneous)

44. L-carnitine transport via ABC system (periplasm)
   ATP [cytosol] + H2O [cytosol] + L-Carnitine [periplasm] => ADP [cytosol] + L-Carnitine [cytosol] + H+ [cytosol] + Phosphate [cytosol]
   Genes: WP_054066047.1 and proV [WP_054066048_1] and proX [WP_054066061_1]

45. L-carnitine outward transport (H+ antiport)
   L-Carnitine [periplasm] + H+ [periplasm] <=> L-Carnitine [cytosol] + H+ [cytosol]
   Genes: B5M06_RS04065 [WP_054065879_1] or B5M06_RS07945 [WP_054067417_1]

46. D-carnitine transport via ABC system (periplasm)
   ATP [cytosol] + H2O [cytosol] + D-Carnitine [periplasm] => ADP [cytosol] + D-Carnitine [cytosol] + H+ [cytosol] + Phosphate [cytosol]
   Genes: WP_054066047.1 and proV [WP_054066048_1] and proX [WP_054066061_1]

47. D-carnitine outward transport (H+ antiport)
   D-Carnitine [periplasm] + H+ [periplasm] <=> D-Carnitine [cytosol] + H+ [cytosol]
   Genes: B5M06_RS04065 [WP_054065879_1] or B5M06_RS07945 [WP_054067417_1]

48. Chromate transport via ABC system (periplasm)
   ATP [cytosol] + H2O [cytosol] + Chromate [periplasm] => ADP [cytosol] + H+ [cytosol] + Phosphate [cytosol] + Chromate [cytosol]
   Genes: B5M06_RS14180 [WP_054067086_1] and cysT [WP_054067702_1] and B5M06_RS12410 [WP_054067703_1] and cysW [WP_077345588_1]

49. Crotonobetaine transport via ABC system (periplasm)
   ATP [cytosol] + H2O [cytosol] + Crotonobetaine [periplasm] => ADP [cytosol] + Crotonobetaine [cytosol] + H+ [cytosol] + Phosphate [cytosol]
   Genes: WP_054066047.1 and proV [WP_054066048_1] and proX [WP_054066061_1]

50. Cronobetaine outward transport (H+ antiport)
   Crotonobetaine [periplasm] + H+ [periplasm] <=> Crotonobetaine [cytosol] + H+ [cytosol]
   Genes: B5M06_RS04065 [WP_054065879_1] or B5M06_RS07945 [WP_054067417_1]

51. Cytidine transport in via proton symport (periplasm)
   Cytidine [periplasm] + H+ [periplasm] <=> Cytidine [cytosol] + H+ [cytosol]

52. D-alanine transport in via proton symport (periplasm)
   D-Alanine [periplasm] + H+ [periplasm] => D-Alanine [cytosol] + H+ [cytosol]

53. D-lactate transport via proton symport (periplasm)
   H+ [periplasm] + D-Lactate [periplasm] <=> H+ [cytosol] + D-Lactate [cytosol]
   Genes: lldP [WP_054065488_1]

54. Ethanesulfonate transport via ABC system (periplasm)
   ATP [cytosol] + H2O [cytosol] + Ethanesulfonate [periplasm] => ADP [cytosol] + Ethanesulfonate [cytosol] + H+ [cytosol] + Phosphate [cytosol]
   Genes: (B5M06_RS14035 [WP_054067118_1] and B5M06_RS14030 [WP_054067119_1] and B5M06_RS07225 [WP_080025349_1]) or (B5M06_RS03530 [WP_054067803_1] and B5M06_RS03535 [WP_054067804_1] and B5M06_RS03540 [WP_054067805_1])

55. Ethanol reversible transport via diffusion (periplasm)
   Ethanol [periplasm] <=> Ethanol [cytosol]
   Genes: none (spontaneous)

56. Fatty-acid--CoA ligase (isobutanoate transport via vectoral Co-A coupling)
   ATP [cytosol] + CoA [cytosol] + H+ [periplasm] + Isobutyrate [periplasm] => AMP [cytosol] + H+ [cytosol] + Diphosphate [cytosol] + Isobutyryl-CoA [cytosol]

57. Iron (II) transport via ABC system (GTP) (periplasm)
   GTP [cytosol] + H2O [cytosol] + Fe2+ [periplasm] => Fe2+ [cytosol] + GDP [cytosol] + H+ [cytosol] + Phosphate [cytosol]
   Genes: era [WP_054067446_1]

58. Iron (III) transport via ABC system (GTP) (periplasm)
   GTP [cytosol] + H2O [cytosol] + Fe3+ [periplasm] => Fe3+ [cytosol] + GDP [cytosol] + H+ [cytosol] + Phosphate [cytosol]
   Genes: era [WP_054067446_1]

59. Enterochelin transport2 via ABC system periplasm
   ATP [cytosol] + Enterochelin [cytosol] + H2O [cytosol] => ADP [cytosol] + H+ [cytosol] + Phosphate [cytosol] + Enterochelin [periplasm]
   Genes: B5M06_RS15045 [WP_080025297_1]

60. Enterochelin transport (secretion)
   Enterochelin [cytosol] + H+ [periplasm] => H+ [cytosol] + Enterochelin [periplasm]
   Genes: WP_080025366.1

61. Formamide transport
   Formamide [cytosol] <=> Formamide [periplasm]

62. Fumarate transport via proton symport (2 H) (periplasm)
   Fumarate [periplasm] + 2 H+ [periplasm] => Fumarate [cytosol] + 2 H+ [cytosol]
   Genes: B5M06_RS06720 [WP_054064985_1]

63. Sn-glycerol-3-phosphocholine transport via ABC system (periplasm)
   ATP [cytosol] + H2O [cytosol] + Sn-Glycero-3-phosphocholine [periplasm] => ADP [cytosol] + Sn-Glycero-3-phosphocholine [cytosol] + H+ [cytosol] + Phosphate [cytosol]
   Genes: (B5M06_RS15210 [WP_054065772_1] and ugpE [WP_054067399_1] and ugpA [WP_054067400_1] and ugpB [WP_054067401_1]) or (B5M06_RS08145 [WP_054067398_1] and ugpE [WP_054067399_1] and ugpA [WP_054067400_1] and ugpB [WP_054067401_1])

64. Sn-glycerol-3-phosphoethanolamine transport via ABC system (periplasm)
   ATP [cytosol] + H2O [cytosol] + Sn-Glycero-3-phosphoethanolamine [periplasm] => ADP [cytosol] + Sn-Glycero-3-phosphoethanolamine [cytosol] + H+ [cytosol] + Phosphate [cytosol]
   Genes: (B5M06_RS15210 [WP_054065772_1] and ugpE [WP_054067399_1] and ugpA [WP_054067400_1] and ugpB [WP_054067401_1]) or (B5M06_RS08145 [WP_054067398_1] and ugpE [WP_054067399_1] and ugpA [WP_054067400_1] and ugpB [WP_054067401_1])

65. Sn-glycerol-3-phosphoglycerol transport via ABC system (periplasm)
   ATP [cytosol] + H2O [cytosol] + Glycerophosphoglycerol [periplasm] => ADP [cytosol] + Glycerophosphoglycerol [cytosol] + H+ [cytosol] + Phosphate [cytosol]
   Genes: (B5M06_RS15210 [WP_054065772_1] and ugpE [WP_054067399_1] and ugpA [WP_054067400_1] and ugpB [WP_054067401_1]) or (B5M06_RS08145 [WP_054067398_1] and ugpE [WP_054067399_1] and ugpA [WP_054067400_1] and ugpB [WP_054067401_1])

66. Sn-glycerol-3-phosphoethanolamine transport via ABC system (periplasm)
   ATP [cytosol] + H2O [cytosol] + Sn-Glycero-3-phospho-1-inositol [periplasm] => ADP [cytosol] + Sn-Glycero-3-phospho-1-inositol [cytosol] + H+ [cytosol] + Phosphate [cytosol]
   Genes: (B5M06_RS15210 [WP_054065772_1] and ugpE [WP_054067399_1] and ugpA [WP_054067400_1] and ugpB [WP_054067401_1]) or (B5M06_RS08145 [WP_054067398_1] and ugpE [WP_054067399_1] and ugpA [WP_054067400_1] and ugpB [WP_054067401_1])

67. Sn-glycerol-3-phosphoserine transport via ABC system (periplasm)
   ATP [cytosol] + H2O [cytosol] + Glycerophosphoserine [periplasm] => ADP [cytosol] + Glycerophosphoserine [cytosol] + H+ [cytosol] + Phosphate [cytosol]
   Genes: (B5M06_RS15210 [WP_054065772_1] and ugpE [WP_054067399_1] and ugpA [WP_054067400_1] and ugpB [WP_054067401_1]) or (B5M06_RS08145 [WP_054067398_1] and ugpE [WP_054067399_1] and ugpA [WP_054067400_1] and ugpB [WP_054067401_1])

68. D-gluconate transport via proton symport, reversible (periplasm)
   D-Gluconate [periplasm] + H+ [periplasm] <=> D-Gluconate [cytosol] + H+ [cytosol]
   Genes: B5M06_RS14020 [WP_054067121_1]

69. L-glutamine transport via ABC system (periplasm), EC 3.6.3.21
   ATP [cytosol] + H2O [cytosol] + L-Glutamine [periplasm] => ADP [cytosol] + L-Glutamine [cytosol] + H+ [cytosol] + Phosphate [cytosol]
   Genes: (B5M06_RS05030 [WP_054066190_1] and B5M06_RS07790 [WP_054067413_1]) or (lolD [WP_054065085_1] and B5M06_RS05025 [WP_054066191_1] and B5M06_RS07785 [WP_054067335_1]) or (B5M06_RS05030 [WP_054066190_1] and B5M06_RS05025 [WP_054066191_1] and B5M06_RS07785 [WP_054067335_1])

70. L-glutamate transport via ABC system (periplasm), EC 3.6.3.21
   ATP [cytosol] + H2O [cytosol] + L-Glutamate [periplasm] => ADP [cytosol] + L-Glutamate [cytosol] + H+ [cytosol] + Phosphate [cytosol]
   Genes: (B5M06_RS03130 [WP_054066162_1] and B5M06_RS03125 [WP_054066163_1] and B5M06_RS03120 [WP_054066164_1] and B5M06_RS05365 [WP_054067944_1]) or (WP_054067234.1 and B5M06_RS15930 [WP_054067235_1] and B5M06_RS15925 [WP_054067236_1] and B5M06_RS15920 [WP_054067237_1])

71. 4-aminobutyrate/glutamate antiport (periplasm)
   4-Aminobutanoate [cytosol] + L-Glutamate [periplasm] <=> L-Glutamate [cytosol] + 4-Aminobutanoate [periplasm]
   Genes: gadC [WP_054065094_1]

72. Na+/glutamate symport (periplasm)
   L-Glutamate [periplasm] + Sodium [periplasm] => L-Glutamate [cytosol] + Sodium [cytosol]
   Genes: WP_054065720.1 or gltS [WP_054066443_1]

73. Sn-Glycerol 2-phosphate transport via ABC system (periplasm)
   ATP [cytosol] + H2O [cytosol] + Glycerol 2-phosphate [periplasm] => ADP [cytosol] + Glycerol 2-phosphate [cytosol] + H+ [cytosol] + Phosphate [cytosol]
   Genes: B5M06_RS15210 [WP_054065772_1] and ugpE [WP_054067399_1] and ugpA [WP_054067400_1] and ugpB [WP_054067401_1]

74. Sn-Glycerol 3-phosphate transport via ABC system (periplasm), EC 3.6.3.20
   ATP [cytosol] + H2O [cytosol] + Glycerol 3-phosphate [periplasm] => ADP [cytosol] + Glycerol 3-phosphate [cytosol] + H+ [cytosol] + Phosphate [cytosol]
   Genes: (B5M06_RS15210 [WP_054065772_1] and ugpE [WP_054067399_1] and ugpA [WP_054067400_1] and ugpB [WP_054067401_1]) or (B5M06_RS08145 [WP_054067398_1] and ugpE [WP_054067399_1] and ugpA [WP_054067400_1] and ugpB [WP_054067401_1])

75. Glycolate transport via proton symport, reversible (periplasm)
   Glycolate [periplasm] + H+ [periplasm] <=> Glycolate [cytosol] + H+ [cytosol]
   Genes: lldP [WP_054065488_1]

76. Glycerol transport via channel (periplasm)
   Glycerol [cytosol] <=> Glycerol [periplasm]
   Genes: none (spontaneous)

77. Guanine transport via diffusion (periplasm)
   Guanine [periplasm] <=> Guanine [cytosol]

78. H2O transport via diffusion (periplasm)
   H2O [periplasm] <=> H2O [cytosol]
   Genes: none (spontaneous)

79. L-histidine transport via ABC system (periplasm), EC 3.6.3.21
   ATP [cytosol] + H2O [cytosol] + L-Histidine [periplasm] => ADP [cytosol] + H+ [cytosol] + L-Histidine [cytosol] + Phosphate [cytosol]
   Genes: (B5M06_RS05030 [WP_054066190_1] and B5M06_RS07790 [WP_054067413_1]) or (WP_054067234.1 and B5M06_RS15930 [WP_054067235_1] and B5M06_RS15925 [WP_054067236_1] and B5M06_RS15920 [WP_054067237_1])

80. L-histidine reversible transport via proton symport (periplasm)
   H+ [periplasm] + L-Histidine [periplasm] <=> H+ [cytosol] + L-Histidine [cytosol]
   Genes: B5M06_RS09865 [WP_054066086_1]

81. L-isoleucine transport via ABC system (periplasm)
   ATP [cytosol] + H2O [cytosol] + L-Isoleucine [periplasm] => ADP [cytosol] + H+ [cytosol] + L-Isoleucine [cytosol] + Phosphate [cytosol]
   Genes: (WP_054067234.1 and B5M06_RS15930 [WP_054067235_1] and B5M06_RS15925 [WP_054067236_1] and B5M06_RS15920 [WP_054067237_1]) or (WP_054065531.1 and WP_054065532.1 and B5M06_RS00295 [WP_054065533_1] and B5M06_RS01640 [WP_054066759_1] and B5M06_RS07295 [WP_054067179_1]) or (B5M06_RS00300 [WP_054065534_1] and B5M06_RS00305 [WP_054065535_1] and B5M06_RS07285 [WP_054067177_1] and B5M06_RS07290 [WP_054067178_1] and B5M06_RS07280 [WP_054067189_1]) or (B5M06_RS11435 [WP_054066949_1] and livG [WP_054067209_1] and B5M06_RS16080 [WP_054067210_1] and B5M06_RS16090 [WP_054067291_1] and B5M06_RS16070 [WP_054067293_1]) or (livG [WP_054067209_1] and B5M06_RS16080 [WP_054067210_1] and B5M06_RS16090 [WP_054067291_1] and livH [WP_054067292_1] and B5M06_RS16070 [WP_054067293_1])

82. L-isoleucine reversible transport via proton symport (periplasm)
   H+ [periplasm] + L-Isoleucine [periplasm] <=> H+ [cytosol] + L-Isoleucine [cytosol]
   Genes: brnQ [WP_054067534_1]

83. Inosine transport in via proton symport (periplasm)
   H+ [periplasm] + Inosine [periplasm] <=> H+ [cytosol] + Inosine [cytosol]

84. Isethionate transport via ABC system (periplasm)
   ATP [cytosol] + H2O [cytosol] + Isethionic acid [periplasm] => ADP [cytosol] + H+ [cytosol] + Isethionic acid [cytosol] + Phosphate [cytosol]
   Genes: (B5M06_RS14035 [WP_054067118_1] and B5M06_RS14030 [WP_054067119_1] and B5M06_RS07225 [WP_080025349_1]) or (B5M06_RS03530 [WP_054067803_1] and B5M06_RS03535 [WP_054067804_1] and B5M06_RS03540 [WP_054067805_1])

85. KDO(2)-lipid IV A transport via ABC system (periplasm)
   ATP [cytosol] + H2O [cytosol] + KDO(2)-lipid IV(A) [cytosol] => ADP [cytosol] + H+ [cytosol] + Phosphate [cytosol] + KDO(2)-lipid IV(A) [periplasm]
   Genes: B5M06_RS03750 [WP_054065172_1] or msbA [WP_054067664_1]

86. L-cysteate transport via ABC system (periplasm)
   ATP [cytosol] + H2O [cytosol] + L-Cysteate [periplasm] => ADP [cytosol] + H+ [cytosol] + Phosphate [cytosol] + L-Cysteate [cytosol]
   Genes: B5M06_RS14035 [WP_054067118_1] and B5M06_RS14030 [WP_054067119_1] and B5M06_RS07225 [WP_080025349_1]

87. L-leucine transport via ABC system (periplasm)
   ATP [cytosol] + H2O [cytosol] + L-Leucine [periplasm] => ADP [cytosol] + H+ [cytosol] + L-Leucine [cytosol] + Phosphate [cytosol]
   Genes: (livG [WP_054067209_1] and B5M06_RS16080 [WP_054067210_1] and B5M06_RS16090 [WP_054067291_1] and livH [WP_054067292_1]) or (WP_054067234.1 and B5M06_RS15930 [WP_054067235_1] and B5M06_RS15925 [WP_054067236_1] and B5M06_RS15920 [WP_054067237_1]) or (WP_054065531.1 and WP_054065532.1 and B5M06_RS00295 [WP_054065533_1] and B5M06_RS01640 [WP_054066759_1] and B5M06_RS07295 [WP_054067179_1]) or (B5M06_RS00300 [WP_054065534_1] and B5M06_RS00305 [WP_054065535_1] and B5M06_RS07285 [WP_054067177_1] and B5M06_RS07290 [WP_054067178_1] and B5M06_RS07280 [WP_054067189_1]) or (B5M06_RS11435 [WP_054066949_1] and livG [WP_054067209_1] and B5M06_RS16080 [WP_054067210_1] and B5M06_RS16090 [WP_054067291_1] and B5M06_RS16070 [WP_054067293_1]) or (livG [WP_054067209_1] and B5M06_RS16080 [WP_054067210_1] and B5M06_RS16090 [WP_054067291_1] and livH [WP_054067292_1] and B5M06_RS16070 [WP_054067293_1])

88. L-leucine reversible transport via proton symport (periplasm)
   H+ [periplasm] + L-Leucine [periplasm] <=> H+ [cytosol] + L-Leucine [cytosol]
   Genes: brnQ [WP_054067534_1]

89. L-lactate reversible transport via proton symport (periplasm)
   H+ [periplasm] + L-Lactate [periplasm] <=> H+ [cytosol] + L-Lactate [cytosol]
   Genes: lldP [WP_054065488_1]